Subunit: RAB11FIP2
Organism: Homo sapiens

Predicted complexes listed under this subunit:
RAB11B, RAB11FIP1, RAB11FIP2 [hu.MAP]
SH3BP5, RAB11FIP1, RAB11FIP2, SH3BP5L, BICD1 [hu.MAP3]
SH3BP5, RAB25, RAB11B, RAB11FIP1, RAB11FIP2, SH3BP5L, RAB11FIP5 [hu.MAP]